One subsystem of KBase model GCF_000018305.1, a genome-scale metabolic model of Caldivirga maquilingensis IC-167: 17 reactions and 23 genes.
The model file names no subsystems; reactions are grouped by the subsystem or pathway that their identifiers have in BiGG, VMH, KEGG or MetaCyc, so a group may be only a fragment of its pathway.

reaction | equation | compartment | EC | gene rule | PMID
Acetate:CoA ligase (ADP-forming) | ATP + CoA + Acetate <-> ADP + Phosphate + Acetyl-CoA | cytosol | 6.2.1.13 | CMAQ_RS05590 or CMAQ_RS05585 | -
ATP:pyruvate 2-O-phosphotransferase | ATP + Pyruvate <-> ADP + Phosphoenolpyruvate + H+ | cytosol | 2.7.1.40 | pyk | -
2-phospho-D-glycerate hydro-lyase (phosphoenolpyruvate-forming) | 2-Phospho-D-glycerate <-> H2O + Phosphoenolpyruvate | cytosol | 4.2.1.11 | eno | -
GTP:oxaloacetate carboxy-lyase (adding GTP;phosphoenolpyruvate-forming) | Oxaloacetate + GTP -> CO2 + GDP + Phosphoenolpyruvate | cytosol | 4.1.1.32 | CMAQ_RS03640 | -
ATP:beta-D-glucose 6-phosphotransferase | ATP + beta-D-Glucose <-> ADP + H+ + beta-D-Glucose 6-phosphate | cytosol | 2.7.1.1, 2.7.1.2 | CMAQ_RS00405 or CMAQ_RS01610 | -
beta-D-Glucose 6-phosphate ketol-isomerase | beta-D-Glucose 6-phosphate <-> D-fructose-6-phosphate | cytosol | 5.3.1.9 | CMAQ_RS10130 | -
2-Phospho-D-glycerate 2,3-phosphomutase | 2-Phospho-D-glycerate <-> 3-Phosphoglycerate | cytosol | 5.4.2.1, 5.4.2.11, 5.4.2.12 | CMAQ_RS03715 or CMAQ_RS01735 | -
D-glyceraldehyde-3-phosphate:ferredoxin oxidoreductase | H2O + Glyceraldehyde3-phosphate + Oxidizedferredoxin <-> 3 H+ + 3-Phosphoglycerate + Reducedferredoxin | cytosol | 1.2.7.5, 1.2.7.6 | CMAQ_RS01350 | -
ATP:3-phospho-D-glycerate 1-phosphotransferase | ATP + 3-Phosphoglycerate <-> ADP + 1,3-Bisphospho-D-glycerate | cytosol | 2.7.2.3 | CMAQ_RS09195 | -
D-Glyceraldehyde-3-phosphate:NAD+ oxidoreductase(phosphorylating) | NAD + Phosphate + Glyceraldehyde3-phosphate <-> NADH + H+ + 1,3-Bisphospho-D-glycerate | cytosol | 1.2.1.12, 1.2.1.59 | CMAQ_RS09200 | -
3-Phospho-D-glyceroyl phosphate phosphohydrolase | H2O + 1,3-Bisphospho-D-glycerate -> Phosphate + H+ + 3-Phosphoglycerate | cytosol | 3.6.1.7 | CMAQ_RS05760 and CMAQ_RS10180 | -
D-Glyceraldehyde-3-phosphate:NADP+ oxidoreductase(phosphorylating) | NADPH + H+ + 1,3-Bisphospho-D-glycerate -> NADP + Phosphate + Glyceraldehyde3-phosphate | cytosol | 1.2.1.13, 1.2.1.59 | CMAQ_RS09200 | -
D-glyceraldehyde-3-phosphate aldose-ketose-isomerase | Glyceraldehyde3-phosphate <-> Glycerone-phosphate | cytosol | 5.3.1.1 | tpiA | -
D-glyceraldehyde 3-phosphate:NADP+ oxidoreductase | H2O + NADP + Glyceraldehyde3-phosphate -> NADPH + 2 H+ + 3-Phosphoglycerate | cytosol | 1.2.1.9 | CMAQ_RS00375 | -
Ethanol:NAD+ oxidoreductase | NAD + Ethanol <-> NADH + H+ + Acetaldehyde | cytosol | 1.1.1.1, 1.1.1.71 | CMAQ_RS08845 and CMAQ_RS04670 and CMAQ_RS08310 and CMAQ_RS08650 | -
pyruvate:thiamin diphosphate acetaldehydetransferase (decarboxylating) | Pyruvate + TPP + H+ -> CO2 + 2-Hydroxyethyl-ThPP | cytosol | 1.2.4.1, 2.2.1.6, 4.1.1.1 | ilvB and CMAQ_RS05990 | -
alpha-D-Glucose 1-phosphate 1,6-phosphomutase | D-glucose-6-phosphate -> Glucose-1-phosphate | cytosol | 5.4.2.2, 5.4.2.5 | - | -

Subsystem: Glycolysis / Gluconeogenesis